Organism: Daucus carota
Source: MapMan bin assignment (PLAZA 5.0)

Polypeptide (6):
DCAR_005958, DCAR_011717, DCAR_020825, DCAR_022634, DCAR_027146, DCAR_027603

MapMan bin: Phytohormone action > signalling peptides > NCRP (non-cysteine-rich-peptide) category > DVL/ROT-peptide activity
Identifier: 11.10.1.6
Parent bin: Phytohormone action > signalling peptides > NCRP (non-cysteine-rich-peptide) category
Child terms with annotated genes: Phytohormone action > signalling peptides > NCRP (non-cysteine-rich-peptide) category > DVL/ROT-peptide activity > DVL/RTFL-precursor polypeptide (6)
